Organism: Geomesophilobacter sediminis. Proteins placed by automatic annotation (unreviewed entries).

Sub-pathway: CoA from (R)-pantothenate
Step 1 of 5: pantothenate kinase (EC 2.7.1.33). Genes: coaX (JFN93_22790, A0A8J7S8G8)
  (R)-pantothenate + ATP = (R)-4'-phosphopantothenate + ADP + H(+) [RHEA:16373]
Step 3 of 5: phosphopantothenoylcysteine decarboxylase (EC 4.1.1.36); phosphopantothenate--cysteine ligase (CTP) (EC 6.3.2.5). Genes: coaBC (JFN93_00730, A0A8J7JAA4)
  N-[(R)-4-phosphopantothenoyl]-L-cysteine + H(+) = (R)-4'-phosphopantetheine + CO2 [RHEA:16793]
  (R)-4'-phosphopantothenate + L-cysteine + CTP = N-[(R)-4-phosphopantothenoyl]-L-cysteine + CMP + diphosphate + H(+) [RHEA:19397]
Step 4 of 5: pantetheine-phosphate adenylyltransferase (EC 2.7.7.3). Genes: coaD (JFN93_03775, A0A8J7JB99)
  (R)-4'-phosphopantetheine + ATP + H(+) = 3'-dephospho-CoA + diphosphate [RHEA:19801]
Step 5 of 5: dephospho-CoA kinase (EC 2.7.1.24). Genes: coaE (JFN93_17755, A0A8J7S8N9)
  3'-dephospho-CoA + ATP = ADP + CoA + H(+) [RHEA:18245]

Pathway: coenzyme A biosynthesis (cofactor biosynthesis) in Geomesophilobacter sediminis.
